Pathway: C5-Branched dibasic acid metabolism - Clostridium asparagiforme
KEGG pathway casp00660
Organism: Clostridium asparagiforme (Prokaryotes > Bacteria > Clostridia > Enterocloster)
Genes are placed on KEGG's reference pathway by orthology. The organism may not use every step.
Class: Metabolism > Carbohydrate metabolism

Isoleucine biosynthesis, pyruvate => 2-oxobutanoate (module M00535, partly present)
1. Pyruvate => (R)-2-Methylmalate. Reaction R07399. No gene is listed for this step.
2. (R)-2-Methylmalate <=> 2-Methylmaleate. (R)-2-Methylmalate <=> 2-Methylmaleate + H2O (R03896, EC 4.2.1.35). Catalysed by 3-isopropylmalate/(R)-2-methylmalate dehydratase large subunit: NQ535_02650, NQ535_03055, leuC (NQ535_10845); 3-isopropylmalate/(R)-2-methylmalate dehydratase small subunit: NQ535_02655, NQ535_03060, leuD (NQ535_10850).
3. 2-Methylmaleate <=> D-erythro-3-Methylmalate. 2-Methylmaleate + H2O <=> D-erythro-3-Methylmalate (R03898, EC 4.2.1.35). Catalysed by 3-isopropylmalate/(R)-2-methylmalate dehydratase large subunit: NQ535_02650, NQ535_03055, leuC; 3-isopropylmalate/(R)-2-methylmalate dehydratase small subunit: NQ535_02655, NQ535_03060, leuD.
4. D-erythro-3-Methylmalate <=> 2-Oxobutanoate. 2-Oxobutanoate + CO2 + NADH + H+ <=> D-erythro-3-Methylmalate + NAD+ (R00994, EC 1.1.1.85). Catalysed by 3-isopropylmalate dehydrogenase: leuB (NQ535_23440).

Further reactions
* Pyruvate => (S)-2-Acetolactate. (S)-2-Acetolactate + CO2 <=> 2 Pyruvate (R00226, EC 2.2.1.6). Catalysed by acetolactate synthase I/II/III large subunit: ilvB (NQ535_21400), ilvB (NQ535_23430), NQ535_24700, NQ535_24805; acetolactate synthase I/III small subunit: ilvN (NQ535_10815).
